# DNA damage response > DNA damage sensing and signalling > ATR pathway > 9-1-1 complex recruiting factor (RAD17)

Organism: Zea mays
Source: MapMan bin assignment (MapMan store resource 537)

Genes assigned to this bin (1):
- LOC100280210 (uncharacterized LOC100280210)

Identifier: 14.1.2.2
Parent bin: DNA damage response > DNA damage sensing and signalling > ATR pathway
